beta-Lactam resistance - Lodderomyces elongisporus
KEGG pathway lel01501
Organism: Lodderomyces elongisporus (Eukaryotes > Fungi > Ascomycetes > Pichiomycetes)
Genes are placed on KEGG's reference pathway by orthology. The organism may not use every step.
Class: Human Diseases > Drug resistance: antimicrobial

The beta-lactam antibiotics are the most widely used group of antibiotics, which exert their effect by interfering with the structural crosslinking of peptidoglycans in bacterial cell walls. Over the past decades, a rapid increase in the number of beta-lactam-resistant clinical isolates is observed. Bacterial resistance to beta-lactam antibiotics can be achieved by any of the following strategies: producing inactivating enzymes called beta-lactamases, altering the beta-lactam targets of penicillin-binding proteins (PBPs), reducing transport of beta-lactams into the periplasmic space via changes in porins, and using the mechanisms for exclusion of beta-lactams by way of efflux pumps. Resistance may result from intrinsic properties of organisms, through gene mutations, and through plasmid- and transposon-specified genes.

Genes:
- PVL30_000054: uncharacterized protein [K01207; EC 3.2.1.52]
